Organism: Botryobasidium botryosum FD-172 SS1. Proteins placed by automatic annotation (unreviewed entries).

Sub-pathway: CDP-diacylglycerol from sn-glycerol 3-phosphate
Step 3 of 3: phosphatidate cytidylyltransferase (EC 2.7.7.41). Genes: BOTBODRAFT_99198 (A0A067NDE4)
  a 1,2-diacyl-sn-glycero-3-phosphate + CTP + H(+) = a CDP-1,2-diacyl-sn-glycerol + diphosphate [RHEA:16229]

Not placed at a step:
Other members. Genes: BOTBODRAFT_124788 (A0A067MZ81)

Pathway: CDP-diacylglycerol biosynthesis (phospholipid metabolism) in Botryobasidium botryosum FD-172 SS1.
